One subsystem of EMBL GEMs Bifidobacterium biavatii DSM 23969, a genome-scale metabolic model of Bifidobacterium biavatii DSM 23969: 3 reactions and 1 gene.
The model file names no subsystems; reactions are grouped by the subsystem or pathway that their identifiers have in BiGG, VMH, KEGG or MetaCyc, so a group may be only a fragment of its pathway.

1. Carboxylic acid dissociation
   CO2 + H2O <=> Carbonic acid  (cytosol)
   Genes: WP_033494956.1

2. Nitrite Reductase (Ubiquinole-8, periplasm)
   3 Ubiquinol-8 [cytosol] + 2 H+ [periplasm] + Nitrite [periplasm] => 3 Ubiquinone-8 [cytosol] + 2 H2O [periplasm] + Ammonium [periplasm]

3. Nitrite Reductase (Menaquinole-8, periplasm)
   3 Menaquinol 8 [cytosol] + 2 H+ [periplasm] + Nitrite [periplasm] => 3 Menaquinone 8 [cytosol] + 2 H2O [periplasm] + Ammonium [periplasm]

Subsystem: Nitrogen metabolism